Organism: Selaginella moellendorffii. Proteins placed by automatic annotation (unreviewed entries).

Other members. Genes: SELMODRAFT_89351 (D8RAR3), SELMODRAFT_93203 (D8RH48), SELMODRAFT_150199 (D8RV51), SELMODRAFT_420881 (D8SDF0), SELMODRAFT_121336 (D8SNV2), SELMODRAFT_123670 (D8SSA0), SELMODRAFT_184257 (D8T080)

Pathway: phospholipid metabolism (lipid metabolism) in Selaginella moellendorffii.
